Chorismate biosynthesis in Microlunatus antarcticus

Class: Metabolic intermediate biosynthesis. Proteins placed by automatic annotation (unreviewed entries).

Sub-pathway: chorismate from D-erythrose 4-phosphate and phosphoenolpyruvate
Step 1 of 7: 3-deoxy-7-phosphoheptulonate synthase (EC 2.5.1.54). Genes: FHX39_003270 (A0A7W5P8X1)
  D-erythrose 4-phosphate + phosphoenolpyruvate + H2O = 7-phospho-2-dehydro-3-deoxy-D-arabino-heptonate + phosphate [RHEA:14717]
Step 2 of 7: 3-dehydroquinate synthase (EC 4.2.3.4). Genes: aroB (FHX39_002249, A0A7W5P787)
  7-phospho-2-dehydro-3-deoxy-D-arabino-heptonate = 3-dehydroquinate + phosphate [RHEA:21968]
Step 3 of 7: 3-dehydroquinate dehydratase (EC 4.2.1.10). Genes: aroQ (FHX39_003409, A0A7W5JYD4)
  3-dehydroquinate = 3-dehydroshikimate + H2O [RHEA:21096]
Step 5 of 7: shikimate kinase (EC 2.7.1.71). Genes: aroK (FHX39_002250, A0A7W5P7W7)
  shikimate + ATP = 3-phosphoshikimate + ADP + H(+) [RHEA:13121]
Step 6 of 7: 3-phosphoshikimate 1-carboxyvinyltransferase (EC 2.5.1.19). Genes: aroA (FHX39_002446, A0A7W5P7K0)
  3-phosphoshikimate + phosphoenolpyruvate = 5-O-(1-carboxyvinyl)-3-phosphoshikimate + phosphate [RHEA:21256]
Step 7 of 7: chorismate synthase (EC 4.2.3.5). Genes: aroC (FHX39_002251, A0A7W5P7D2)
  5-O-(1-carboxyvinyl)-3-phosphoshikimate = chorismate + phosphate [RHEA:21020]
